Cell cycle organisation > cell cycle control > cyclin-dependent regulation > cyclin activities
Aquilegia oxysepala, MapMan bin assignment (PLAZA 5.0)

Identifier: 13.1.1.1
Parent bin: Cell cycle organisation > cell cycle control > cyclin-dependent regulation
Child terms with annotated genes: Cell cycle organisation > cell cycle control > cyclin-dependent regulation > cyclin activities > cyclin (CYCA) (4); Cell cycle organisation > cell cycle control > cyclin-dependent regulation > cyclin activities > cyclin (CYL1) (3); Cell cycle organisation > cell cycle control > cyclin-dependent regulation > cyclin activities > cyclin (SDS) (1); Cell cycle organisation > cell cycle control > cyclin-dependent regulation > cyclin activities > cyclin (CYCB) (5); Cell cycle organisation > cell cycle control > cyclin-dependent regulation > cyclin activities > cyclin (CYCC) (1); Cell cycle organisation > cell cycle control > cyclin-dependent regulation > cyclin activities > cyclin (CYCD) (8); Cell cycle organisation > cell cycle control > cyclin-dependent regulation > cyclin activities > cyclin (CYCH) (1); Cell cycle organisation > cell cycle control > cyclin-dependent regulation > cyclin activities > cyclin (CYCJ) (1); Cell cycle organisation > cell cycle control > cyclin-dependent regulation > cyclin activities > cyclin (CYCP) (5); Cell cycle organisation > cell cycle control > cyclin-dependent regulation > cyclin activities > cyclin (CYCL) (2); Cell cycle organisation > cell cycle control > cyclin-dependent regulation > cyclin activities > cyclin (CYCT) (4)

Cell cycle organisation > cell cycle control > cyclin-dependent regulation > cyclin activities > cyclin (CYCA) (4):
Aqoxy4G01381 Aqoxy5G01128 Aqoxy7G01884 Aqoxy7G03781

Cell cycle organisation > cell cycle control > cyclin-dependent regulation > cyclin activities > cyclin (CYL1) (3):
Aqoxy2G01254, Aqoxy4G02413, Aqoxy6G01262

Cell cycle organisation > cell cycle control > cyclin-dependent regulation > cyclin activities > cyclin (SDS) (1):
Aqoxy3G04061

Cell cycle organisation > cell cycle control > cyclin-dependent regulation > cyclin activities > cyclin (CYCB) (5):
Aqoxy2G00499 Aqoxy6G01695 Aqoxy1G00421 Aqoxy1G01402 Aqoxy5G01034

Cell cycle organisation > cell cycle control > cyclin-dependent regulation > cyclin activities > cyclin (CYCC) (1):
Aqoxy2G03940

Cell cycle organisation > cell cycle control > cyclin-dependent regulation > cyclin activities > cyclin (CYCD) (8):
Aqoxy1G00877, Aqoxy3G00907, Aqoxy3G03076, Aqoxy5G00878, Aqoxy5G01160, Aqoxy5G01328, Aqoxy6G01462, Aqoxy6G02892

Cell cycle organisation > cell cycle control > cyclin-dependent regulation > cyclin activities > cyclin (CYCH) (1):
Aqoxy5G00653

Cell cycle organisation > cell cycle control > cyclin-dependent regulation > cyclin activities > cyclin (CYCJ) (1):
Aqoxy5G01264

Cell cycle organisation > cell cycle control > cyclin-dependent regulation > cyclin activities > cyclin (CYCP) (5):
Aqoxy4G02094, Aqoxy2G03337, Aqoxy5G03869, Aqoxy4G02099, Aqoxy3G02669

Cell cycle organisation > cell cycle control > cyclin-dependent regulation > cyclin activities > cyclin (CYCL) (2):
Aqoxy1G02180, Aqoxy3G00886

Cell cycle organisation > cell cycle control > cyclin-dependent regulation > cyclin activities > cyclin (CYCT) (4):
Aqoxy5G01563, Aqoxy6G01124, Aqoxy5G00501, Aqoxy5G01616_Aqoxy5G01617
